One subsystem of EMBL GEMs Oceanobacillus iheyensis HTE831, a genome-scale metabolic model of Oceanobacillus iheyensis HTE831: 5 reactions and 3 genes.
The model file names no subsystems; reactions are grouped by the subsystem or pathway that their identifiers have in BiGG, VMH, KEGG or MetaCyc, so a group may be only a fragment of its pathway.

reaction | equation | compartment | EC | gene rule | PMID
Acyl Carrier Protein Synthase | CoA + H2O => 2 H+ + Pantetheine 4'-phosphate + Adenosine 3',5'-bisphosphate | cytosol | 3.6.1.- | WP_011067509.1 | -
Hydroxymethylpyrimidine kinase (CTP) | 4-Amino-5-hydroxymethyl-2-methylpyrimidine + CTP => 4-Amino-2-methyl-5-phosphomethylpyrimidine + CDP + H+ | cytosol | - | WP_011064880.1 | -
Hydroxymethylpyrimidine kinase (UTP) | 4-Amino-5-hydroxymethyl-2-methylpyrimidine + UTP => 4-Amino-2-methyl-5-phosphomethylpyrimidine + H+ + UDP | cytosol | - | WP_011064880.1 | -
Hydroxymethylpyrimidine kinase (GTP) | 4-Amino-5-hydroxymethyl-2-methylpyrimidine + GTP => 4-Amino-2-methyl-5-phosphomethylpyrimidine + GDP + H+ | cytosol | - | WP_011064880.1 | -
Phosphopantothenate-cysteine ligase | D-4'-Phosphopantothenate + CTP + L-Cysteine => N-((R)-4-Phosphopantothenoyl)-L-cysteine + CDP + H+ + Phosphate | cytosol | 6.3.2.5 | WP_011065905.1 | -

Subsystem: Vitamins and Cofactor Biosynthesis